Transport, extracellular in Herbidospora sakaeratensis NBRC 102641
Subsystem of EMBL GEMs Herbidospora sakaeratensis NBRC 102641, a genome-scale metabolic model of Herbidospora sakaeratensis NBRC 102641. It holds 24 reactions and 16 genes.
The model file names no subsystems; reactions are grouped by the subsystem or pathway that their identifiers have in BiGG, VMH, KEGG or MetaCyc, so a group may be only a fragment of its pathway.

- Acetaldehyde [extracellular space] <=> Acetaldehyde [cytosol]. Acetaldehyde reversible transport, spontaneous (no gene).
- D Arabinose [extracellular space] <=> D Arabinose [cytosol]. D arabinose reversible transport, no gene assigned.
- L-Arginine [extracellular space] + H+ [extracellular space] => L-Arginine [cytosol] + H+ [cytosol]. L arganine reversible transport via proton symport, encoded by WP_062342908.1.
- Butyrate (n-C4:0) [extracellular space] + H+ [extracellular space] <=> Butyrate (n-C4:0) [cytosol] + H+ [cytosol]. Butyrate transport via proton symport, reversible, no gene assigned.
- Benzoate [extracellular space] <=> Benzoate [cytosol]. Benzoate transport (diffusion), spontaneous (no gene).
- CO2 [extracellular space] <=> CO2 [cytosol]. CO2 transporter via diffusion, spontaneous (no gene).
- ATP [cytosol] + H2O [cytosol] + Deoxyribose [extracellular space] => ADP [cytosol] + H+ [cytosol] + Phosphate [cytosol] + Deoxyribose [cytosol]. Deoxyribose transport via ABC system, no gene assigned.
- Ethanolamine [extracellular space] <=> Ethanolamine [cytosol]. Ethanolamine transport via diffusion  extracellular, no gene assigned.
- D-Glucose [extracellular space] + H+ [extracellular space] => D-Glucose [cytosol] + H+ [cytosol]. D-glucose transport in via proton symport, encoded by WP_062339510.1.
- Guanine [extracellular space] + H+ [extracellular space] => Guanine [cytosol] + H+ [cytosol]. Guanine reversible transport via proton symport, encoded by WP_062338705.1.
- H2O [extracellular space] <=> H2O [cytosol]. H2O transport via diffusion, encoded by WP_083976705.1 (can also be spontaneous).
- Hydrogen sulfide [extracellular space] <=> Hydrogen sulfide [cytosol]. H2St, spontaneous (no gene).
- H+ [extracellular space] + Hypoxanthine [extracellular space] => H+ [cytosol] + Hypoxanthine [cytosol]. Hypoxanthine reversible transport via proton symport, encoded by WP_062338705.1.
- H+ [extracellular space] + Potassium [extracellular space] => H+ [cytosol] + Potassium [cytosol]. Potassium reversible transport  via proton symport, encoded by WP_062331129.1 or WP_062337500.1 or (WP_062336507.1 and WP_062337500.1).
- Sodium [cytosol] + H+ [extracellular space] => H+ [cytosol] + Sodium [extracellular space]. Sodium proton antiporter  HNA is 11, encoded by WP_062333810.1 or WP_062336572.1.
- Ammonium [extracellular space] <=> Ammonium [cytosol]. Ammonia reversible transport, encoded by WP_062336046.1 (can also be spontaneous).
- Nitric oxide [extracellular space] <=> Nitric oxide [cytosol]. NO transport (diffusion), no gene assigned.
- O2 [extracellular space] <=> O2 [cytosol]. O2 transport  diffusion, spontaneous (no gene).
- H+ [extracellular space] + (R)-Pantothenate [extracellular space] <=> H+ [cytosol] + (R)-Pantothenate [cytosol]. Pantothenate reversible transport via proton symport, encoded by WP_062333480.1.
- H+ [extracellular space] + L-Proline [extracellular space] <=> H+ [cytosol] + L-Proline [cytosol]. L proline reversible transport via proton symport, encoded by WP_062332168.1.
- Sodium [extracellular space] + L-Proline [extracellular space] => Sodium [cytosol] + L-Proline [cytosol]. Na+/Proline-L symporter, encoded by WP_062340716.1.
- 2 Sodium [extracellular space] + Sulfate [extracellular space] => 2 Sodium [cytosol] + Sulfate [cytosol]. SO4t4 2, encoded by WP_062336505.1.
- Spermidine [cytosol] + H+ [extracellular space] => H+ [cytosol] + Spermidine [extracellular space]. Spermidine transport out via proton antiport, encoded by WP_083976719.1.
- H+ [extracellular space] + Succinate [extracellular space] <=> H+ [cytosol] + Succinate [cytosol]. Succinate transport via proton symport, encoded by WP_062333496.1.